L-alanine degradation via transaminase pathway in Serilophus lunatus

Class: Amino-acid degradation. Proteins placed by automatic annotation (unreviewed entries).

Sub-pathway: pyruvate from L-alanine
Step 1 of 1: alanine transaminase (EC 2.6.1.2). Genes: Gpt2_0 (SERLUN_R09632, A0A7L1CYT3), Gpt2_1 (SERLUN_R05892, A0A7L1DC40)
  L-alanine + 2-oxoglutarate = pyruvate + L-glutamate [RHEA:19453]
